Glutamate metabolism in Rheinheimera baltica DSM 14885
Subsystem of EMBL GEMs Rheinheimera baltica DSM 14885, a genome-scale metabolic model of Rheinheimera baltica DSM 14885. It holds 6 reactions and 8 genes.
The model file names no subsystems; reactions are grouped by the subsystem or pathway that their identifiers have in BiGG, VMH, KEGG or MetaCyc, so a group may be only a fragment of its pathway.

1. Glutaminase (GLUNpp), EC 6.3.5.5
   L-Glutamine + H2O -> L-Glutamate + Ammonium  (periplasm)
   Genes: WP_027670671.1

2. Glutamine synthetase (GLNS), EC 6.3.1.2
   ATP + L-Glutamate + Ammonium -> ADP + L-Glutamine + H+ + Phosphate  (cytosol)
   Genes: WP_027670280.1

3. Glutaminase (GLUN), EC 6.3.5.5
   L-Glutamine + H2O -> L-Glutamate + Ammonium  (cytosol)
   Genes: WP_027672472.1 or WP_037055164.1

4. Glutamate Decarboxylase (GLUDC), EC 4.1.1.15
   L-Glutamate + H+ -> 4-Aminobutanoate + CO2  (cytosol)
   Genes: WP_027671419.1

5. Glutamate dehydrogenase  NAD (GLUDxi), EC 1.4.1.4
   L-Glutamate + H2O + NAD+ -> 2-Oxoglutarate + H+ + NADH + Ammonium  (cytosol)
   Genes: WP_027670114.1

6. Glutamate synthase (NADPH) (GLUSy), EC 1.4.1.13
   2-Oxoglutarate + L-Glutamine + H+ + NADPH -> 2 L-Glutamate + NADP+  (cytosol)
   Genes: WP_027671517.1 and WP_027671518.1

Genes: WP_027670280.1, WP_027671419.1, WP_027670114.1, WP_027672472.1, WP_037055164.1, WP_027670671.1, WP_027671517.1, WP_027671518.1